IMP biosynthesis via de novo pathway in Paenibacillus typhae

Class: Purine metabolism. Proteins placed by automatic annotation (unreviewed entries).

Sub-pathway: IMP from 5-formamido-1-(5-phospho-D-ribosyl)imidazole-4-carboxamide
Step 1 of 1: IMP cyclohydrolase (EC 3.5.4.10); phosphoribosylaminoimidazolecarboxamide formyltransferase (EC 2.1.2.3). Genes: purH (SAMN05216192_12848, A0A1G8Y5N0)
  IMP + H2O = 5-formamido-1-(5-phospho-D-ribosyl)imidazole-4-carboxamide [RHEA:18445]
  (6R)-10-formyltetrahydrofolate + 5-amino-1-(5-phospho-beta-D-ribosyl)imidazole-4-carboxamide = 5-formamido-1-(5-phospho-D-ribosyl)imidazole-4-carboxamide + (6S)-5,6,7,8-tetrahydrofolate [RHEA:22192]

Sub-pathway: N(1)-(5-phospho-D-ribosyl)glycinamide from 5-phospho-alpha-D-ribose 1-diphosphate
Step 1 of 2: amidophosphoribosyltransferase (EC 2.4.2.14). Genes: purF (SAMN05216192_12851, A0A1G8Y7H6)
  5-phospho-beta-D-ribosylamine + L-glutamate + diphosphate = 5-phospho-alpha-D-ribose 1-diphosphate + L-glutamine + H2O [RHEA:14905]
Step 2 of 2: phosphoribosylamine--glycine ligase (EC 6.3.4.13). Genes: purD (SAMN05216192_12847, A0A1G8Y5T0)
  5-phospho-beta-D-ribosylamine + glycine + ATP = N(1)-(5-phospho-beta-D-ribosyl)glycinamide + ADP + phosphate + H(+) [RHEA:17453]

Sub-pathway: N(2)-formyl-N(1)-(5-phospho-D-ribosyl)glycinamide from N(1)-(5-phospho-D-ribosyl)glycinamide (10-formyl THF route)
Step 1 of 1: phosphoribosylglycinamide formyltransferase 1 (EC 2.1.2.2). Genes: purN (SAMN05216192_12849, A0A1G8Y7B4)
  N(1)-(5-phospho-beta-D-ribosyl)glycinamide + (6R)-10-formyltetrahydrofolate = N(2)-formyl-N(1)-(5-phospho-beta-D-ribosyl)glycinamide + (6S)-5,6,7,8-tetrahydrofolate + H(+) [RHEA:15053]

Sub-pathway: N(2)-formyl-N(1)-(5-phospho-D-ribosyl)glycinamide from N(1)-(5-phospho-D-ribosyl)glycinamide (formate route)
Step 1 of 1: phosphoribosylglycinamide formyltransferase 2 (EC 6.3.1.21). Genes: purT (SAMN05216192_11044, A0A1G8PTV9)
  N(1)-(5-phospho-beta-D-ribosyl)glycinamide + formate + ATP = N(2)-formyl-N(1)-(5-phospho-beta-D-ribosyl)glycinamide + ADP + phosphate + H(+) [RHEA:24829]

Sub-pathway: 5-amino-1-(5-phospho-D-ribosyl)imidazole from N(2)-formyl-N(1)-(5-phospho-D-ribosyl)glycinamide
Step 1 of 2: phosphoribosylformylglycinamidine synthase (EC 6.3.5.3). Genes: purL (SAMN05216192_12852, A0A1G8Y5Q3), purS (SAMN05216192_12854, A0A1G8Y652)
  N(2)-formyl-N(1)-(5-phospho-beta-D-ribosyl)glycinamide + L-glutamine + ATP + H2O = 2-formamido-N(1)-(5-O-phospho-beta-D-ribosyl)acetamidine + L-glutamate + ADP + phosphate + H(+) [RHEA:17129]
Step 1 of 2: phosphoribosylformylglycinamidine synthase (EC 6.3.5.3); glutaminase (EC 3.5.1.2). Genes: purQ (SAMN05216192_12853, A0A1G8Y5W3)
  N(2)-formyl-N(1)-(5-phospho-beta-D-ribosyl)glycinamide + L-glutamine + ATP + H2O = 2-formamido-N(1)-(5-O-phospho-beta-D-ribosyl)acetamidine + L-glutamate + ADP + phosphate + H(+) [RHEA:17129]
  L-glutamine + H2O = L-glutamate + NH4(+) [RHEA:15889]
Step 2 of 2: phosphoribosylformylglycinamidine cyclo-ligase (EC 6.3.3.1). Genes: purM (SAMN05216192_12850, A0A1G8Y5W9)
  2-formamido-N(1)-(5-O-phospho-beta-D-ribosyl)acetamidine + ATP = 5-amino-1-(5-phospho-beta-D-ribosyl)imidazole + ADP + phosphate + H(+) [RHEA:23032]

Sub-pathway: 5-amino-1-(5-phospho-D-ribosyl)imidazole-4-carboxylate from 5-amino-1-(5-phospho-D-ribosyl)imidazole (N5-CAIR route)
Step 1 of 2: 5-(carboxyamino)imidazole ribonucleotide synthase (EC 6.3.4.18). Genes: purK (SAMN05216192_12857, A0A1G8Y6E5)
  5-amino-1-(5-phospho-beta-D-ribosyl)imidazole + hydrogencarbonate + ATP = 5-carboxyamino-1-(5-phospho-D-ribosyl)imidazole + ADP + phosphate + 2 H(+) [RHEA:19317]
Step 2 of 2: 5-(carboxyamino)imidazole ribonucleotide mutase (EC 5.4.99.18). Genes: purE (SAMN05216192_12858, A0A1G8Y8P9)
  5-carboxyamino-1-(5-phospho-D-ribosyl)imidazole + H(+) = 5-amino-1-(5-phospho-D-ribosyl)imidazole-4-carboxylate [RHEA:13193]

Sub-pathway: 5-amino-1-(5-phospho-D-ribosyl)imidazole-4-carboxamide from 5-amino-1-(5-phospho-D-ribosyl)imidazole-4-carboxylate
Step 1 of 2: phosphoribosylaminoimidazolesuccinocarboxamide synthase (EC 6.3.2.6). Genes: purC (SAMN05216192_12855, A0A1G8Y7Z6)
  5-amino-1-(5-phospho-D-ribosyl)imidazole-4-carboxylate + L-aspartate + ATP = (2S)-2-[5-amino-1-(5-phospho-beta-D-ribosyl)imidazole-4-carboxamido]succinate + ADP + phosphate + 2 H(+) [RHEA:22628]
Step 2 of 2: adenylosuccinate lyase (EC 4.3.2.2). Genes: SAMN05216192_12856 (A0A1G8Y834)
  N(6)-(1,2-dicarboxyethyl)-AMP = fumarate + AMP [RHEA:16853]
  (2S)-2-[5-amino-1-(5-phospho-beta-D-ribosyl)imidazole-4-carboxamido]succinate = 5-amino-1-(5-phospho-beta-D-ribosyl)imidazole-4-carboxamide + fumarate [RHEA:23920]

Sub-pathway: formate from 10-formyl-5,6,7,8-tetrahydrofolate
Step 1 of 1: formyltetrahydrofolate deformylase (EC 3.5.1.10). Genes: purU (SAMN05216192_15816, A0A1G9FDY4)
  (6R)-10-formyltetrahydrofolate + H2O = (6S)-5,6,7,8-tetrahydrofolate + formate + H(+) [RHEA:19833]
